Organism: Eucalyptus grandis
Source: EgrandisCyc enzyme list, placed on PMN pathways by enzyme name (computationally predicted pathway/genome database)

Reactions in order:
1. an acetoacetyl-[acp] + NADPH + H+ => a (3R)-3-hydroxybutanoyl-[acp] + NADP+ (EC 1.1.1.100)
   no enzyme is linked to this step in the database
2. a (3R)-3-hydroxybutanoyl-[acp] => H2O + a (2E)-but-2-enoyl-[acp] (EC 4.2.1.59)
   no enzyme is linked to this step in the database
3. a (2E)-but-2-enoyl-[acp] + NADPH + H+ => a butanoyl-[acp] + NADP+ (EC 1.3.1.39, 1.3.1.10)
   no enzyme is linked to this step in the database
4. a butanoyl-[acp] + a malonyl-[acp] + H+ => a 3-oxohexanoyl-[acp] + CO2 + a soluble [acyl-carrier protein] (EC 2.3.1.179, 2.3.1.41)
   no enzyme is linked to this step in the database
5. a 3-oxohexanoyl-[acp] + NADPH + H+ => a (3R)-3-hydroxyhexanoyl-[acp] + NADP+ (EC 1.1.1.100)
   no enzyme is linked to this step in the database
6. a (3R)-3-hydroxyhexanoyl-[acp] => a (2E)-hex-2-enoyl-[acp] + H2O (EC 4.2.1.59)
   no enzyme is linked to this step in the database
7. a (2E)-hex-2-enoyl-[acp] + NADPH + H+ => a hexanoyl-[acp] + NADP+ (EC 1.3.1.39, 1.3.1.10)
   no enzyme is linked to this step in the database
8. a hexanoyl-[acp] + a malonyl-[acp] + H+ => a 3-oxooctanoyl-[acp] + CO2 + a soluble [acyl-carrier protein] (EC 2.3.1.179, 2.3.1.41)
   no enzyme is linked to this step in the database
9. a 3-oxooctanoyl-[acp] + NADPH + H+ => a (3R)-3-hydroxyoctanoyl-[acp] + NADP+ (EC 1.1.1.100)
   no enzyme is linked to this step in the database
10. a (3R)-3-hydroxyoctanoyl-[acp] => a (2E)-oct-2-enoyl-[acp] + H2O (EC 4.2.1.59)
   no enzyme is linked to this step in the database
11. a (2E)-oct-2-enoyl-[acp] + NADPH + H+ => an octanoyl-[acp] + NADP+ (EC 1.3.1.39, 1.3.1.10)
   no enzyme is linked to this step in the database
12. an octanoyl-[acp] + a malonyl-[acp] + H+ => a 3-oxodecanoyl-[acp] + CO2 + a soluble [acyl-carrier protein] (EC 2.3.1.179, 2.3.1.41)
   no enzyme is linked to this step in the database
13. a 3-oxodecanoyl-[acp] + NADPH + H+ => a (3R)-3-hydroxydecanoyl-[acp] + NADP+ (EC 1.1.1.100)
   no enzyme is linked to this step in the database
14. a (3R)-3-hydroxydecanoyl-[acp] => a (2E)-dec-2-enoyl-[acp] + H2O (EC 4.2.1.59)
   no enzyme is linked to this step in the database
15. a (2E)-dec-2-enoyl-[acp] + NADPH + H+ => a decanoyl-[acp] + NADP+ (EC 1.3.1.104, 1.3.1.10, 1.3.1.39)
   no enzyme is linked to this step in the database
16. a decanoyl-[acp] + a malonyl-[acp] + H+ => a 3-oxododecanoyl-[acp] + CO2 + a soluble [acyl-carrier protein] (EC 2.3.1.179, 2.3.1.41)
   no enzyme is linked to this step in the database
17. a 3-oxododecanoyl-[acp] + NADPH + H+ => a (3R)-3-hydroxydodecanoyl-[acp] + NADP+ (EC 1.1.1.100)
   no enzyme is linked to this step in the database
18. a (3R)-3-hydroxydodecanoyl-[acp] => a (2E)-dodec-2-enoyl-[acp] + H2O (EC 4.2.1.59)
   no enzyme is linked to this step in the database
19. a (2E)-dodec-2-enoyl-[acp] + NADPH + H+ => a dodecanoyl-[acp] + NADP+ (EC 1.3.1.104, 1.3.1.10, 1.3.1.39)
   no enzyme is linked to this step in the database
20. a dodecanoyl-[acp] + a malonyl-[acp] + H+ => a 3-oxotetradecanoyl-[acp] + CO2 + a soluble [acyl-carrier protein] (EC 2.3.1.41, 2.3.1.179)
   no enzyme is linked to this step in the database
21. a 3-oxotetradecanoyl-[acp] + NADPH + H+ => a (3R)-3-hydroxytetradecanoyl-[acp] + NADP+ (EC 1.1.1.100)
   no enzyme is linked to this step in the database
22. a (3R)-3-hydroxytetradecanoyl-[acp] => a (2E)-tetradec-2-enoyl-[acp] + H2O (EC 4.2.1.59)
   no enzyme is linked to this step in the database
23. a (2E)-tetradec-2-enoyl-[acp] + NADPH + H+ => a myristoyl-[acp] + NADP+ (EC 1.3.1.104, 1.3.1.10, 1.3.1.39)
   no enzyme is linked to this step in the database
24. a myristoyl-[acp] + a malonyl-[acp] + H+ => a 3-oxohexadecanoyl-[acp] + CO2 + a soluble [acyl-carrier protein] (EC 2.3.1.179, 2.3.1.41)
   no enzyme is linked to this step in the database
25. a 3-oxohexadecanoyl-[acp] + NADPH + H+ => a (3R)-3-hydroxyhexadecanoyl-[acp] + NADP+ (EC 1.1.1.100)
   no enzyme is linked to this step in the database
26. a (3R)-3-hydroxyhexadecanoyl-[acp] => H2O + a (2E)-hexadec-2-enoyl-[acp] (EC 4.2.1.59)
   no enzyme is linked to this step in the database
27. a (2E)-hexadec-2-enoyl-[acp] + NADPH + H+ => a palmitoyl-[acp] + NADP+ (EC 1.3.1.104, 1.3.1.10, 1.3.1.39)
   no enzyme is linked to this step in the database
28. a palmitoyl-[acp] + H2O => palmitate + a soluble [acyl-carrier protein] + H+ (EC 3.1.2.14)
   no enzyme is linked to this step in the database
29. palmitate + coenzyme A + ATP => palmitoyl-CoA + diphosphate + AMP (EC 6.2.1.3)
   enzyme: palmitate-CoA ligase, encoded by Eucgr.G00490, Eucgr.H03549, Eucgr.D01734, Eucgr.F04354, Eucgr.F01499, Eucgr.H00914, Eucgr.H00913, Eucgr.H04493, Eucgr.K01396

Genes (9): Eucgr.G00490, Eucgr.H03549, Eucgr.D01734, Eucgr.F04354, Eucgr.F01499, Eucgr.H00914, Eucgr.H00913, Eucgr.H04493, Eucgr.K01396

This is the pathway palmitate biosynthesis III

Identifier: PWY-8279
Pathway class: Palmitate Biosynthesis
Linked pathways: an acetoacetyl-[acp] -> fatty acid biosynthesis initiation I
Evidence in the reference record: computational
